DTDP-L-rhamnose biosynthesis in Streptococcus danieliae

Class: Carbohydrate biosynthesis. Proteins placed by automatic annotation (unreviewed entries).

Other members. Genes: rfbD (HZY93_02535, A0A7Z0RQB9)
